Ubiquinone biosynthesis in Bosea vaviloviae Vaf18

Genome GCF_001741865.1 (Alphaproteobacteria); 5 of 9 orthologous groups present.

- UbiA, 4-hydroxybenzoate polyprenyltransferase (COG0382; EC 2.5.1.39): BHK69_RS02225 (WP_148663298.1, 303 aa), BHK69_RS10870 (WP_069690114.1, 320 aa)
- UbiH, 2-polyprenyl-6-methoxyphenol hydroxylase (COG0654; EC 1.14.13.240): BHK69_RS04505 (WP_069689060.1, 416 aa), BHK69_RS10390 (WP_069690034.1, 390 aa), BHK69_RS12440 (WP_069690377.1, 414 aa), BHK69_RS13245 (WP_069690513.1, 660 aa), BHK69_RS17925 (WP_069693768.1, 774 aa), BHK69_RS20000 (WP_069691627.1, 391 aa), BHK69_RS23600 (WP_069692229.1, 394 aa), BHK69_RS29720 (WP_069694096.1, 402 aa), BHK69_RS29735 (WP_158516305.1, 543 aa), BHK69_RS29830 (WP_069694118.1, 388 aa)
- AarF, Probable protein kinase of UbiI (COG0661): BHK69_RS05140 (WP_069693389.1, 518 aa), BHK69_RS28295 (WP_069693019.1, 456 aa)
- UbiG, 2-polyprenyl-6-hydroxyphenol methylase (COG2227; EC 2.1.1.222): BHK69_RS07815 (WP_158516175.1, 349 aa), BHK69_RS07860 (WP_244548435.1, 417 aa), BHK69_RS07885 (WP_069689614.1, 482 aa), BHK69_RS16340 (WP_069691020.1, 251 aa), BHK69_RS16440 (WP_069691035.1, 241 aa), BHK69_RS16665 (WP_069691072.1, 238 aa), BHK69_RS17135 (WP_069691153.1, 272 aa), BHK69_RS26445 (WP_069693986.1, 199 aa), BHK69_RS31460 (WP_083269464.1, 250 aa)
- COQ7, Demethoxyubiquinone hydroxylase (COG2941; EC 1.14.99.60): BHK69_RS11135 (WP_069693561.1, 198 aa)
Not found in this genome: UbiC (COG3161), UbiD (COG0043), UbiX (COG0163), COQ4 (COG5031)
